# Bacterial secretion system - Mycoplasma feriruminatoris
KEGG pathway mfer03070
Organism: Mycoplasma feriruminatoris (Prokaryotes > Bacteria > Mycoplasmatota > Mycoplasma)
Projected from a reference pathway through KEGG orthologs, so not all of it need apply to this organism.
Class: Environmental Information Processing > Membrane transport

[Genes]
* secA (D500_00828): preprotein translocase, SecA subunit [K03070; EC 7.4.2.8]
* secG (D500_00754): preprotein translocase subunit SecG [K03075]
* secY (D500_00234): preprotein translocase subunit SecY [K03076]
* ffh (D500_00547): signal recognition particle protein [K03106; EC 3.6.5.4]
* ftsY (D500_00479): fused signal recognition particle receptor [K03110]
* yidC (D500_00917): YidC/Oxa1 family membrane protein insertase [K03217]
* D500_00497: SecD/SecF fusion protein [K12257]
